L-alanine degradation via transaminase pathway in Dicaeum eximium

Class: Amino-acid degradation. Proteins placed by automatic annotation (unreviewed entries).

Sub-pathway: pyruvate from L-alanine
Step 1 of 1: alanine transaminase (EC 2.6.1.2). Genes: Gpt2 (DICEXI_R00541, A0A7K9JKK8)
  L-alanine + 2-oxoglutarate = pyruvate + L-glutamate [RHEA:19453]
